A KEGG organism pathway
Organism: Mycolicibacterium boenickei (Prokaryotes > Bacteria > Actinomycetota > Mycolicibacterium)
Projected from a reference pathway through KEGG orthologs, so not all of it need apply to this organism.

Interactions and regulation (reference wiring, genes placed by orthology):
* Key: -> activation, -| inhibition, => induced expression, =| repressed expression, --- binding, -+- dissociation, ..> indirect effect, -/- lost interaction, ... state change.
* Vancomycin is linked to MBOE_16170 [vanSAc] (relation type not given)
* MBOE_16170 [vanSAc] -> MBOE_16180 [vanRAc] (phosphorylation)
* MBOE_16180 [vanRAc] => vanX; MBOE_55490 [vanY]

Genes:
* MBOE_16170: two-component sensor histidine kinase [K18351; EC 2.7.13.3]
* MBOE_16180: DNA-binding response regulator [K18352]
* vanX (MBOE_20730): D-alanyl-D-alanine dipeptidase [K08641; EC 3.4.13.22]
* ddl (MBOE_51490): D-alanine--D-alanine ligase [K01921; EC 6.3.2.4]
* alr (MBOE_60330): alanine racemase [K01775; EC 5.1.1.1]
* murF (MBOE_37000): UDP-N-acetylmuramoyl-tripeptide--D-alanyl-D-alanine ligase [K01929; EC 6.3.2.10]
* mraY (MBOE_37010): phospho-N-acetylmuramoyl-pentapeptide-transferase [K01000; EC 2.7.8.13]
* murG (MBOE_37040): UDP-N-acetylglucosamine--N-acetylmuramyl-(pentapeptide) pyrophosphoryl-undecaprenol N-acetylglucosamine transferase [K02563; EC 2.4.1.227]
* MBOE_55490: D-alanyl-D-alanine carboxypeptidase [K07260; EC 3.4.17.14]

Name of this pathway: Vancomycin resistance - Mycolicibacterium boenickei
KEGG pathway mbok01502
Class: Human Diseases > Drug resistance: antimicrobial

Vancomycin (VCM) is a glycopeptide antibiotic agent that inhibits the synthesis of peptidolgycan in the production of bacterial cell walls. It is active in most Gram-positive bacteria and acts by binding to the D-Ala-D-Ala C-terminus of pentapeptide, thus blocking the addition of subunits to the peptidoglycan backbone. The resistance to VCM was first described among enterococci in the late 1980s in Europe. Subsequently, vancomycin-resistant enteococci (VRE) have been observed in many countries. The genes encoding resistance are carried on plasmids that can tranfer themselves from cell to cell and on tranponsons that can jump from plamids to the chromosome. Up to now, at least six resistance operon types are characterized, namely VanA, VanB, VanC, VanD, VanE and VanG. The VanA and VanB operons are detected on plasmids or in the chromosome, whereas the rest are found in the chromosome. In addition, Streptomyces, which is non-pathogenic, non-glycopeptide-producing actinomycete, also shows high-level resistance to VCM. In Streptomyces, novel genes (vanK and vanJ) are characterized with no counterparts found in the resistance clusters of pathogenic bacteria. The expression of vancomycin resistance pathway is induced by the VanS-VanR two component system, and D-Ala-D-Lac or D-Ala-D-Ser dipsipeptides are formed in place of D-Ala-D-Ala dipeptide. Thus, VCM cannot bind to pentadepsipeptide[D-Lac] or pentadepsipeptide[D-Ser]. The D-Ala-D-Lac variation shows high levels of resistance to VCM, especially in VanA type, wheras the D-Ala-D-Ser variation shows low levels of resistance. The modified pepidoglycan can interact with cross-linking enzymes (PBPs), thus cell wall is successfully formed.
